DNA replication in Streptomyces rubellomurinus

Class: Genetic information processing. Proteins placed by automatic annotation (unreviewed entries).

Member: ribonucleoside-diphosphate reductase (EC 1.17.4.1). Genes: VM95_22680 (A0A0F2TCH7), VM95_22685 (A0A0F2TEJ6)
  a 2'-deoxyribonucleoside 5'-diphosphate + [thioredoxin]-disulfide + H2O = a ribonucleoside 5'-diphosphate + [thioredoxin]-dithiol [RHEA:23252]
